L-tryptophan biosynthesis in Bradyrhizobium nitroreducens

Class: Amino-acid biosynthesis. Proteins placed by automatic annotation (unreviewed entries).

Sub-pathway: L-tryptophan from chorismate
Step 1 of 5: anthranilate synthase (EC 4.1.3.27). Genes: TSA1_10200 (A0A2M6U962)
  chorismate + L-glutamine = anthranilate + pyruvate + L-glutamate + H(+) [RHEA:21732]
Step 2 of 5: anthranilate phosphoribosyltransferase (EC 2.4.2.18). Genes: trpD (TSA1_30795, A0A2M6UJC3)
  N-(5-phospho-beta-D-ribosyl)anthranilate + diphosphate = 5-phospho-alpha-D-ribose 1-diphosphate + anthranilate [RHEA:11768]
Step 3 of 5: phosphoribosylanthranilate isomerase (EC 5.3.1.24). Genes: trpF (TSA1_24010, A0A2M6UFW6)
  N-(5-phospho-beta-D-ribosyl)anthranilate = 1-(2-carboxyphenylamino)-1-deoxy-D-ribulose 5-phosphate [RHEA:21540]
Step 4 of 5: indole-3-glycerol-phosphate synthase (EC 4.1.1.48). Genes: trpC (TSA1_30790, A0A2M6UJA3)
  1-(2-carboxyphenylamino)-1-deoxy-D-ribulose 5-phosphate + H(+) = (1S,2R)-1-C-(indol-3-yl)glycerol 3-phosphate + CO2 + H2O [RHEA:23476]
Step 5 of 5: tryptophan synthase (EC 4.2.1.20). Genes: trpA (TSA1_24000, A0A2M6UFV1), trpB (TSA1_24005, A0A2M6UG23)
  (1S,2R)-1-C-(indol-3-yl)glycerol 3-phosphate + L-serine = D-glyceraldehyde 3-phosphate + L-tryptophan + H2O [RHEA:10532]
